Pyruvate metabolism in Arabidopsis thaliana
Subsystem of Path2Models BMID000000140799, a genome-scale metabolic model of Arabidopsis thaliana. It holds 36 reactions and 103 genes.
The model assigns no subsystems; reactions are grouped by the KEGG pathway of their KEGG reaction, so a group may be only a fragment of its pathway. Arrows are two-way because the pipeline did not curate directions.

reaction | equation | compartment | EC | gene rule | PMID
Succinate:ubiquinone oxidoreductase | succinate(2-) + Ubiquinone <-> Ubiquinol + fumarate(2-) | intracellular | 1.3.5.1 | SDH1-2 [AT2G18450] or SDH2-1 [AT3G27380] or SDH2-2 [AT5G40650] or SDH2-3 [AT5G65165] or SDH1-1 [AT5G66760] | -
(S)-malate hydro-lyase (fumarate-forming) | H2O + fumarate(2-) <-> (S)-malate | intracellular | 4.2.1.2 | FUM1 [AT2G47510] or FUM2 [AT5G50950] | -
(S)-malate:NAD+ oxidoreductase | H(+) + NADH(2-) + oxaloacetate <-> NAD(+) + (S)-malate | intracellular | 1.1.1.299, 1.1.1.37, 1.1.1.38 | c-NAD-MDH1 [AT1G04410] or mMDH1 [AT1G53240] or PMDH1 [AT2G22780] or mMDH2 [AT3G15020] or MDH [AT3G47520] or PMDH2 [AT5G09660] or c-NAD-MDH2 [AT5G43330] or c-NAD-MDH3 [AT5G56720] | -
(S)-malate:NAD+ oxidoreductase (decarboxylating) | NAD(+) + (S)-malate <-> NADH(2-) + CO(2) + pyruvate | intracellular | 1.1.1.38, 1.1.1.39, 1.1.1.40, 4.1.1.3 | NAD-ME1 [AT2G13560] or NAD-ME2 [AT4G00570] or NADP-ME4 [AT1G79750] or NADP-ME1 [AT2G19900] or NADP-ME2 [AT5G11670] or NADP-ME3 [AT5G25880] | -
pyruvate:thiamin diphosphate acetaldehydetransferase (decarboxylating) | H(+) + H(+) + pyruvate + Thiamine diphosphate <-> CO(2) + 2-Hydroxyethyl-ThPP | intracellular | 1.2.4.1, 2.2.1.6, 4.1.1.1 | AT4G33070 or AT5G01320 or PDC3 [AT5G01330] or PDC2 [AT5G54960] or PDH-E1 ALPHA [AT1G01090] or IAR4 [AT1G24180] or PDH-E1 BETA [AT1G30120] or E1 ALPHA [AT1G59900] or AT2G34590 or MAB1 [AT5G50850] or AT2G31810 or CSR1 [AT3G48560] or EMB3003 [AT1G34430] or mtLPD1 [AT1G48030] or AT1G54220 or AT3G13930 or LPD1 [AT3G16950] or mtLPD2 [AT3G17240] or LTA3 [AT3G52200] or AT4G16155 | -
R03270 | H(+) + [Dihydrolipoyllysine-residue acetyltransferase] S-acetyldihydrolipoyllysine + Thiamine diphosphate <-> 2-Hydroxyethyl-ThPP + Enzyme N6-(lipoyl)lysine | intracellular | 1.2.4.1 | PDH-E1 ALPHA [AT1G01090] or IAR4 [AT1G24180] or PDH-E1 BETA [AT1G30120] or E1 ALPHA [AT1G59900] or AT2G34590 or MAB1 [AT5G50850] or EMB3003 [AT1G34430] or mtLPD1 [AT1G48030] or AT1G54220 or AT3G13930 or LPD1 [AT3G16950] or mtLPD2 [AT3G17240] or LTA3 [AT3G52200] or AT4G16155 or AT4G33070 or AT5G01320 or PDC3 [AT5G01330] or PDC2 [AT5G54960] | -
enzyme N6-(dihydrolipoyl)lysine:NAD+ oxidoreductase | H(+) + NADH(2-) + Enzyme N6-(lipoyl)lysine <-> dihydrolipoylprotein + NAD(+) | intracellular | 1.8.1.4 | mtLPD1 [AT1G48030] or LPD1 [AT3G16950] or mtLPD2 [AT3G17240] or AT4G16155 or AT3G55410 or AT4G26910 or AT5G55070 or AT5G65750 or AT1G21400 or BCDH BETA1 [AT1G55510] or BCE2 [AT3G06850] or DIN4 [AT3G13450] or AT5G09300 or AT5G34780 or PDH-E1 ALPHA [AT1G01090] or IAR4 [AT1G24180] or PDH-E1 BETA [AT1G30120] or EMB3003 [AT1G34430] or AT1G54220 or E1 ALPHA [AT1G59900] or AT2G34590 or AT3G13930 or LTA3 [AT3G52200] or AT4G33070 or AT5G01320 or PDC3 [AT5G01330] or MAB1 [AT5G50850] or PDC2 [AT5G54960] | -
acetyl-CoA:enzyme N6-(dihydrolipoyl)lysine S-acetyltransferase | dihydrolipoylprotein + acetyl-CoA(4-) <-> CoA + [Dihydrolipoyllysine-residue acetyltransferase] S-acetyldihydrolipoyllysine | intracellular | 2.3.1.12 | EMB3003 [AT1G34430] or AT1G54220 or AT3G13930 or LTA3 [AT3G52200] or PDH-E1 ALPHA [AT1G01090] or IAR4 [AT1G24180] or PDH-E1 BETA [AT1G30120] or mtLPD1 [AT1G48030] or E1 ALPHA [AT1G59900] or AT2G34590 or LPD1 [AT3G16950] or mtLPD2 [AT3G17240] or AT4G16155 or AT4G33070 or AT5G01320 or PDC3 [AT5G01330] or MAB1 [AT5G50850] or PDC2 [AT5G54960] | -
Acetaldehyde:NAD+ oxidoreductase | H2O + acetaldehyde + NAD(+) <-> 2 H(+) + NADH(2-) + acetate | intracellular | 1.17.1.4, 1.2.1.18, 1.2.1.19, 1.2.1.21, 1.2.1.22, 1.2.1.24, 1.2.1.28, 1.2.1.3, 1.2.1.31, 1.2.1.32, 1.2.1.36, 1.2.1.39, 1.2.1.41, 1.2.1.46, 1.2.1.47, 1.2.1.48, 1.2.1.5, 1.2.1.69, 1.2.1.8, 1.5.1.12 | ALDH2B7 [AT1G23800] or ALDH3H1 [AT1G44170] or ALDH7B4 [AT1G54100] or ALDH2B4 [AT3G48000] or ALDH3I1 [AT4G34240] or ALDH3F1 [AT4G36250] | -
ATP:acetate adenylyltransferase | H(+) + acetate + ATP <-> diphosphate(3-) + acetyl AMP | intracellular | 6.2.1.1 | ACS [AT5G36880] | -
acetyl adenylate:CoA acetyltransferase | H(+) + AMP + acetyl-CoA(4-) <-> CoA + acetyl AMP | intracellular | 6.2.1.1 | ACS [AT5G36880] | -
ATP:pyruvate,phosphate phosphotransferase | pyruvate + ATP + phosphate <-> H(+) + diphosphate(3-) + AMP + phosphoenolpyruvate | intracellular | 2.7.9.1 | PPDK [AT4G15530] | -
ATP:pyruvate 2-O-phosphotransferase | pyruvate + ATP <-> H(+) + ADP + phosphoenolpyruvate | intracellular | 2.7.1.40 | PKp3 [AT1G32440] or AT2G36580 or AT3G04050 or PKP-ALPHA [AT3G22960] or AT3G25960 or AT3G49160 or AT3G52990 or AT3G55650 or AT3G55810 or AT4G26390 or AT5G08570 or PKP-BETA1 [AT5G52920] or AT5G56350 or AT5G63680 or AT1G17410 or NDPK1 [AT4G09320] or NDPK3 [AT4G11010] or AT4G23900 or NDPK2 [AT5G63310] | -
ATP:oxaloacetate carboxy-lyase (transphosphorylating;phosphoenolpyruvate-forming) | CO(2) + ADP + phosphoenolpyruvate <-> ATP + oxaloacetate | intracellular | 4.1.1.49 | PCK1 [AT4G37870] or PCK2 [AT5G65690] or PPC1 [AT1G53310] or PPC4 [AT1G68750] or PPC2 [AT2G42600] or PPC3 [AT3G14940] | -
phosphate:oxaloacetate carboxy-lyase (adding phosphate;phosphoenolpyruvate-forming) | H(+) + oxaloacetate + phosphate <-> CO(2) + H2O + phosphoenolpyruvate | intracellular | 4.1.1.31 | PPC1 [AT1G53310] or PPC4 [AT1G68750] or PPC2 [AT2G42600] or PPC3 [AT3G14940] or PCK1 [AT4G37870] or PCK2 [AT5G65690] | -
(S)-Malate:NADP+ oxidoreductase(oxaloacetate-decarboxylating) | CO(2) + pyruvate + NADPH <-> NADP(+) + (S)-malate | intracellular | 1.1.1.38, 1.1.1.39, 1.1.1.40, 4.1.1.3 | NADP-ME4 [AT1G79750] or NADP-ME1 [AT2G19900] or NADP-ME2 [AT5G11670] or NADP-ME3 [AT5G25880] or NAD-ME1 [AT2G13560] or NAD-ME2 [AT4G00570] | -
(S)-malate:NADP+ oxidoreductase | H(+) + oxaloacetate + NADPH <-> NADP(+) + (S)-malate | intracellular | 1.1.1.299, 1.1.1.82 | AT5G58330 | -
acetyl-CoA:glyoxylate C-acetyltransferase (thioester-hydrolysing, carboxymethyl-forming) | H2O + acetyl-CoA(4-) + glyoxylate <-> H(+) + CoA + (S)-malate | intracellular | 2.3.3.9, 4.1.3.2 | MLS [AT5G03860] | -
(S)-Lactate:oxaloacetate oxidoreductase | pyruvate + (S)-malate <-> (S)-lactate + oxaloacetate | intracellular | 1.1.99.7 | AT4G17260 | -
(S)-Lactate:NAD+ oxidoreductase | H(+) + NADH(2-) + pyruvate <-> (S)-lactate + NAD(+) | intracellular | 1.1.1.27 | AT4G17260 | -
(S)-Lactate:ferricytochrome-c 2-oxidoreductase | 2 H(+) + pyruvate + 2 ferrocytochrome c <-> (S)-lactate + 2 ferricytochrome c | intracellular | 1.1.2.3 | AT4G17260 | -
(R)-Lactate:ferricytochrome-c 2-oxidoreductase | 2 H(+) + pyruvate + 2 ferrocytochrome c <-> 2 ferricytochrome c + (R)-lactate | intracellular | 1.1.2.4 | AT5G06580 | -
(R)-S-Lactoylglutathione hydrolase | H(+) + (R)-lactate + glutathione <-> (R)-S-lactoylglutathionate(1-) + H2O | intracellular | 3.1.2.6 | GLY2 [AT3G10850] | -
(R)-S-Lactoylglutathione methylglyoxal-lyase (isomerizing) | methylglyoxal + glutathione <-> (R)-S-lactoylglutathionate(1-) | intracellular | 4.4.1.5 | AT1G08110 or GLX1 [AT1G11840] or AT1G67280 | -
GTP:oxaloacetate carboxy-lyase (adding GTP;phosphoenolpyruvate-forming) | H(+) + oxaloacetate + GTP <-> CO(2) + GDP(2-) + phosphoenolpyruvate | intracellular | 4.1.1.32 | PPC1 [AT1G53310] or PPC4 [AT1G68750] or PPC2 [AT2G42600] or PPC3 [AT3G14940] or PCK1 [AT4G37870] or PCK2 [AT5G65690] | -
pyruvate:ferredoxin 2-oxidoreductase (CoA-acetylating) | H(+) + CO(2) + reduced ferredoxin + acetyl-CoA(4-) <-> CoA + oxidized ferredoxin + pyruvate | intracellular | 1.2.7.-, 1.2.7.1 | PDH-E1 ALPHA [AT1G01090] or IAR4 [AT1G24180] or PDH-E1 BETA [AT1G30120] or EMB3003 [AT1G34430] or mtLPD1 [AT1G48030] or AT1G54220 or E1 ALPHA [AT1G59900] or AT2G34590 or AT3G13930 or LPD1 [AT3G16950] or mtLPD2 [AT3G17240] or LTA3 [AT3G52200] or AT4G16155 or MAB1 [AT5G50850] | -
NTP:pyruvate O2-phosphotransferase | pyruvate + ribonucleoside triphosphate <-> ribonucleoside diphosphate + phosphoenolpyruvate | intracellular | 2.7.1.40 | PKp3 [AT1G32440] or AT2G36580 or AT3G04050 or PKP-ALPHA [AT3G22960] or AT3G25960 or AT3G49160 or AT3G52990 or AT3G55650 or AT3G55810 or AT4G26390 or AT5G08570 or PKP-BETA1 [AT5G52920] or AT5G56350 or AT5G63680 | -
ITP:oxaloacetate carboxy-lyase (adding ITP; phosphoenolpyruvate-forming) | H(+) + CO(2) + phosphoenolpyruvate + IDP <-> ITP(3-) + oxaloacetate | intracellular | 4.1.1.32, 4.1.1.49 | PPC1 [AT1G53310] or PPC4 [AT1G68750] or PPC2 [AT2G42600] or PPC3 [AT3G14940] or PCK1 [AT4G37870] or PCK2 [AT5G65690] | -
ATP:pyruvate,water phosphotransferase | H2O + pyruvate + ATP <-> 2 H(+) + AMP + phosphoenolpyruvate + phosphate | intracellular | 2.7.9.2 | PKp3 [AT1G32440] or AT2G36580 or AT3G04050 or PKP-ALPHA [AT3G22960] or AT3G25960 or AT3G49160 or AT3G52990 or AT3G55650 or AT3G55810 or AT4G26390 or AT5G08570 or PKP-BETA1 [AT5G52920] or AT5G56350 or AT5G63680 | -
Acetyl-CoA:formate C-acetyltransferase | CoA + pyruvate <-> acetyl-CoA(4-) + formate | intracellular | 1.97.1.4, 2.3.1.54 | PDH-E1 ALPHA [AT1G01090] or IAR4 [AT1G24180] or PDH-E1 BETA [AT1G30120] or EMB3003 [AT1G34430] or mtLPD1 [AT1G48030] or AT1G54220 or E1 ALPHA [AT1G59900] or AT2G34590 or AT3G13930 or LPD1 [AT3G16950] or mtLPD2 [AT3G17240] or LTA3 [AT3G52200] or AT4G16155 or MAB1 [AT5G50850] | -
Acetyl-CoA:acetyl-CoA C-acetyltransferase | CoA + acetoacetyl-CoA(4-) <-> 2 acetyl-CoA(4-) | intracellular | 2.3.1.16, 2.3.1.9 | AACT1 [AT5G47720] or ACAT2 [AT5G48230] | -
acetyl-CoA:3-methyl-2-oxobutanoate C-acetyltransferase (thioester-hydrolysing, carboxymethyl-forming) | H2O + acetyl-CoA(4-) + 3-methyl-2-oxobutanoate <-> H(+) + CoA + (2S)-2-isopropylmalate(2-) | intracellular | 2.3.3.13, 4.1.3.12 | MAML-4 [AT1G18500] or IMS1 [AT1G74040] | -
Acetyl-CoA:carbon-dioxide ligase (ADP-forming) | H(+) + malonyl-CoA(5-) + ADP + phosphate <-> acetyl-CoA(4-) + ATP + bicarbonate | intracellular | 6.4.1.2 | ACC1 [AT1G36160] or CAC3 [AT2G38040] or BCCP2 [AT5G15530] or CAC1 [AT5G16390] or CAC2 [AT5G35360] or accD [ArthCp031] | -
Acetate:CoA ligase (ADP-forming) | CoA + acetate + ATP <-> acetyl-CoA(4-) + ADP + phosphate | intracellular | 6.2.1.13 | ACS [AT5G36880] | -
Acetaldehyde:NADP+ oxidoreductase | H2O + NADP(+) + acetaldehyde <-> 2 H(+) + acetate + NADPH | intracellular | 1.2.1.3, 1.2.1.4, 1.2.1.5 | ALDH2B7 [AT1G23800] or ALDH3H1 [AT1G44170] or ALDH7B4 [AT1G54100] or ALDH2B4 [AT3G48000] or ALDH3I1 [AT4G34240] or ALDH3F1 [AT4G36250] | -
Acetyl phosphate phosphohydrolase | H2O + acetyl phosphate(2-) <-> H(+) + acetate + phosphate | intracellular | 3.6.1.7 | AT5G03370 | -

Genes: ALDH2B7, ALDH3H1, ALDH7B4, ALDH2B4, ALDH3I1, ALDH3F1, AT4G33070, AT5G01320, PDC3, PDC2, PDH-E1 ALPHA, IAR4, PDH-E1 BETA, E1 ALPHA, AT2G34590, MAB1, AT2G31810, CSR1, EMB3003, mtLPD1, AT1G54220, AT3G13930, LPD1, mtLPD2, LTA3, AT4G16155, AT4G17260, PKp3, AT2G36580, AT3G04050, PKP-ALPHA, AT3G25960, AT3G49160, AT3G52990, AT3G55650, AT3G55810, AT4G26390, AT5G08570, PKP-BETA1, AT5G56350, AT5G63680, AT1G17410, NDPK1, NDPK3, AT4G23900, NDPK2, AT3G55410, AT4G26910, AT5G55070, AT5G65750, AT1G21400, BCDH BETA1, BCE2, DIN4, AT5G09300, AT5G34780, PCK1, PCK2, PPC1, PPC4, PPC2, PPC3, SDH1-2, SDH2-1, SDH2-2, SDH2-3, SDH1-1, FUM1, FUM2, c-NAD-MDH1, mMDH1, PMDH1, mMDH2, MDH, PMDH2, c-NAD-MDH2, c-NAD-MDH3, AACT1, ACAT2, MAML-4, IMS1, PPDK, AT1G08110, GLX1, AT1G67280, AT5G06580, GLY2, NAD-ME1, NAD-ME2, NADP-ME4, NADP-ME1, NADP-ME2, NADP-ME3, AT5G58330, MLS, ACS, ACC1, CAC3, BCCP2, CAC1, CAC2, accD, AT5G03370